A KEGG organism pathway
Organism: Streptomyces calvus (Prokaryotes > Bacteria > Actinomycetota > Streptomyces)
The steps and any description are KEGG's general ones. This genome's genes are matched to them by orthology.

Reaction sequence 1:
1. D-Galactose <=> alpha-D-Galactose (R10619, EC 5.1.3.3). Catalysed by aldose 1-epimerase: CD934_16220, CD934_23190, CD934_23260.
2. alpha-D-Galactose => alpha-D-Galactose 1-phosphate. ATP + alpha-D-Galactose <=> ADP + alpha-D-Galactose 1-phosphate (R01092, EC 2.7.1.6). Catalysed by galactokinase: galK (CD934_19665).
3. alpha-D-Galactose 1-phosphate + UDP-glucose <=> UDP-alpha-D-galactose + D-Glucose 1-phosphate. UDP-glucose + alpha-D-Galactose 1-phosphate <=> D-Glucose 1-phosphate + UDP-alpha-D-galactose (R00955, EC 2.7.7.12). Catalysed by UDPglucose--hexose-1-phosphate uridylyltransferase: galT (CD934_19655).
4. UDP-alpha-D-galactose <=> UDP-glucose. UDP-glucose <=> UDP-alpha-D-galactose (R00291, EC 5.1.3.2). Catalysed by UDP-glucose 4-epimerase: galE (CD934_05000), CD934_05030, CD934_17260, galE (CD934_19660), galE (CD934_22345).

Further reactions:
  D-Galactonate => 2-Dehydro-3-deoxy-D-galactonate. D-Galactonate <=> 2-Dehydro-3-deoxy-D-galactonate + H2O (R03033, EC 4.2.1.6). Catalysed by galactonate dehydratase: CD934_23220.
  D-Tagatose 6-phosphate <=> D-Tagatose 1,6-bisphosphate. D-Tagatose 6-phosphate + ATP <=> D-Tagatose 1,6-bisphosphate + ADP (R03236, EC 2.7.1.11). Catalysed by ATP-dependent phosphofructokinase / diphosphate-dependent phosphofructokinase: CD934_09985, CD934_29635.
  Lactose => alpha-D-Glucose + D-Galactose. Lactose + H2O <=> alpha-D-Glucose + D-Galactose (R01678, EC 3.2.1.23). Catalysed by beta-galactosidase: CD934_04685, CD934_05735.
  alpha-D-Glucose <=> alpha-D-Glucose 6-phosphate. ATP + alpha-D-Glucose <=> ADP + alpha-D-Glucose 6-phosphate (R01786, EC 2.7.1.2). Catalysed by glucokinase: CD934_04975, CD934_05170, CD934_13360, CD934_24860, CD934_30160.
  Galactan => D-Galactose. Galactan + H2O <=> D-Galactose + Galactan (R01105, EC 3.2.1.23). Catalysed by beta-galactosidase: CD934_04685, CD934_05735; beta-galactosidase: CD934_02695, CD934_08630, CD934_32670.
  alpha-D-Galactosyl-(1->3)-1D-myo-inositol <=> D-Galactose + myo-Inositol. alpha-D-Galactosyl-(1->3)-1D-myo-inositol + H2O <=> myo-Inositol + D-Galactose (R01194, EC 3.2.1.22). Catalysed by alpha-galactosidase: CD934_03220, CD934_04935.
  Raffinose => Sucrose. Raffinose + H2O <=> D-Galactose + Sucrose (R01103, EC 3.2.1.22). Catalysed by alpha-galactosidase: CD934_03220, CD934_04935.
  Sucrose => D-Glucose + D-Fructose. Sucrose + H2O <=> D-Fructose + D-Glucose (R00801, EC 3.2.1.20, 3.2.1.26). Catalysed by alpha-glucosidase: CD934_03675, CD934_05025, CD934_07470, CD934_15640, CD934_24420, CD934_25925, CD934_28770; beta-fructofuranosidase: CD934_04715.
  Raffinose => Melibiose. Raffinose + H2O <=> Melibiose + D-Fructose (R02410, EC 3.2.1.26). Catalysed by beta-fructofuranosidase: CD934_04715.
  Melibiose => D-Galactose + D-Glucose. Melibiose + H2O <=> D-Galactose + D-Glucose (R01101, EC 3.2.1.22). Catalysed by alpha-galactosidase: CD934_03220, CD934_04935.
  Stachyose => D-Galactose + Raffinose. Stachyose + H2O <=> Raffinose + D-Galactose (R03634, EC 3.2.1.22). Catalysed by alpha-galactosidase: CD934_03220, CD934_04935.
  Stachyose => D-Gal alpha 1->6D-Gal alpha 1->6D-Glucose. Stachyose + H2O <=> D-Gal alpha 1->6D-Gal alpha 1->6D-Glucose + D-Fructose (R03635, EC 3.2.1.26). Catalysed by beta-fructofuranosidase: CD934_04715.
  D-Gal alpha 1->6D-Gal alpha 1->6D-Glucose => Melibiose + D-Galactose. D-Gal alpha 1->6D-Gal alpha 1->6D-Glucose + H2O <=> D-Galactose + Melibiose (R05549, EC 3.2.1.22). Catalysed by alpha-galactosidase: CD934_03220, CD934_04935.
  D-Glucose 1-phosphate <=> UDP-glucose. UTP + D-Glucose 1-phosphate <=> Diphosphate + UDP-glucose (R00289, EC 2.7.7.9). Catalysed by UTP--glucose-1-phosphate uridylyltransferase: CD934_04985, galU (CD934_19430).
  D-Glucose 1-phosphate <=> alpha-D-Glucose 6-phosphate (R00959, EC 5.4.2.2). Catalysed by phosphoglucomutase: CD934_01490.
  3-beta-D-Galactosyl-sn-glycerol <=> Glycerol + D-Galactose. 3-beta-D-Galactosyl-sn-glycerol + H2O <=> D-Galactose + Glycerol (R01104, EC 3.2.1.22). Catalysed by alpha-galactosidase: CD934_03220, CD934_04935.
  Epimelibiose <=> D-Mannose + D-Galactose. Epimelibiose + H2O <=> D-Mannose + D-Galactose (R01329, EC 3.2.1.22). Catalysed by alpha-galactosidase: CD934_03220, CD934_04935.
  Melibiitol <=> D-Sorbitol + D-Galactose. Melibiitol + H2O <=> D-Sorbitol + D-Galactose (R02926, EC 3.2.1.22). Catalysed by alpha-galactosidase: CD934_03220, CD934_04935.

Compounds on the reference map, across all species:
UDP-glucose; D-Glucose; UDP-alpha-D-galactose; D-Fructose 6-phosphate; Sucrose; D-Fructose; D-Glucose 1-phosphate; Glycerone phosphate; Glycerol; D-Glyceraldehyde 3-phosphate; D-Galactose; myo-Inositol; D-Mannose; Lactose; alpha-D-Glucose; alpha-D-Galactose 1-phosphate; Raffinose; D-Glyceraldehyde; alpha-D-Glucose 6-phosphate; D-Sorbitol; D-Tagatose; D-Galactonate; alpha-D-Galactose; D-Tagatose 6-phosphate; D-Galactose 6-phosphate; N-Acetyl-D-galactosamine; 2-Dehydro-3-deoxy-D-galactonate; alpha-D-Galactosyl-(1->3)-1D-myo-inositol; 2-Dehydro-3-deoxy-6-phospho-D-galactonate; Stachyose; Galactitol; D-Galactosamine; D-Galactono-1,5-lactone; D-Galactono-1,4-lactone; UDP-alpha-D-galactofuranose; D-Tagatose 1,6-bisphosphate; Lactose 6'-phosphate; Melibiitol; Epimelibiose; 3-beta-D-Galactosyl-sn-glycerol; Melibiose; D-Gal alpha 1->6D-Gal alpha 1->6D-Glucose; Galactan; Galactitol 1-phosphate; N-Acetyl-D-galactosamine 6-phosphate; D-Galactosamine 6-phosphate

The pathway described above: Galactose metabolism - Streptomyces calvus
KEGG pathway sast00052
Class: Metabolism > Carbohydrate metabolism

Modules complete in this genome:
  Galactose degradation, Leloir pathway, galactose => alpha-D-glucose-1P (M00632)
  UDP-Gal biosynthesis, Gal => UDP-Gal (M00554)

Related pathways:
  Glycolysis / Gluconeogenesis; Pentose phosphate pathway; Pentose and glucuronate interconversions; Fructose and mannose metabolism; Amino sugar and nucleotide sugar metabolism
